One subsystem of AGORA2 Prevotella salivae DSM 15606, a genome-scale metabolic model of Prevotella salivae DSM 15606, version 2.01: 12 reactions and 10 genes.
Reactions are grouped by the subsystem they have in other AGORA2 strains.

1. Cobinamide adenyltransferase, EC 2.5.1.17
   ATP + Cobinamide + proton <=> Adenosyl cobinamide + triphosphate(5-)  (cytoplasm)
   Genes: 888832.3.peg.2040

2. Adenosyl cobinamide kinase, EC 2.7.1.156
   Adenosyl cobinamide + ATP => Adenosyl cobinamide phosphate + ADP + proton  (cytoplasm)
   Genes: 888832.3.peg.1807

3. Adenosyl cobinamide phosphate guanyltransferase, EC 2.7.1.156
   Adenosyl cobinamide phosphate + GTP + proton => Adenosine-GDP-cobinamide + Diphosphate  (cytoplasm)
   Genes: 888832.3.1807_35.peg

4. Adenosylcobalamin 5-phosphate synthase, EC 3.1.3.73
   Adenosine-GDP-cobinamide + N1-(alpha-D-ribosyl)-5,6-dimethylbenzimidazole => Adenosylcobalamin + GMP + proton  (cytoplasm)
   Genes: 888832.3.1805_37.peg

5. cob(I)alamin adenosyltransferase, EC 2.5.1.17
   ATP + Cob(I)alamin + proton <=> Adenosylcobalamin + triphosphate(5-)  (cytoplasm)
   Genes: 888832.3.peg.2040

6. Adenosyl cobinamide kinase (GTP), EC 2.7.1.156
   Adenosyl cobinamide + GTP => Adenosyl cobinamide phosphate + GDP + proton  (cytoplasm)
   Genes: 888832.3.peg.1807

7. Oxygen Independent coproporphyrinogen-III oxidase, EC 1.3.99.22
   2 S-Adenosyl-L-methionine + Coproporphyrinogen III => 2 Carbon dioxide + 2 5-Deoxyadenosine + 2 L-methionine + Protoporphyrinogen IX  (cytoplasm)
   Genes: 888832.3.peg.938

8. cob(I)yrinic acid a,c-diamide adenosyltransferase, EC 2.5.1.17
   ATP + Cob(I)yrinate a,c diamide + proton => Adenosyl cobyrinate diamide + triphosphate(5-)  (cytoplasm)
   Genes: 888832.3.2040_31.peg

9. adenosylcobyric acid synthase (glutamine-hydrolysing), EC 6.3.5.10
   Adenosyl cobyrinate diamide + 4 ATP + 4 L-glutamine + 4 Water => adenosyl-cobyric acid + 4 ADP + 4 L-glutamate + 4 proton + 4 hydrogenphosphate  (cytoplasm)
   Genes: 888832.3.2039.peg

10. adenosylcobinamide-phosphate synthase, EC 6.3.1.10
   adenosyl-cobyric acid + D-1-Aminopropan-2-ol O-phosphate + ATP => Adenosyl cobinamide phosphate + ADP + proton + hydrogenphosphate  (cytoplasm)
   Genes: 888832.3.2036_33.peg

11. alpha-ribazole 5-phosphate phosphatase, EC 3.1.3.-
   N1-(5-Phospho-alpha-D-ribosyl)-5,6-dimethylbenzimidazole + Water => hydrogenphosphate + N1-(alpha-D-ribosyl)-5,6-dimethylbenzimidazole  (cytoplasm)
   Genes: 888832.3.peg.1804

12. threonine-phosphate decarboxylase, EC 4.1.1.81
   proton + L-Threonine O-3-phosphate => D-1-Aminopropan-2-ol O-phosphate + Carbon dioxide  (cytoplasm)
   Genes: 888832.3.2038.peg

Subsystem: Vitamin B12 metabolism